Protoheme biosynthesis in Hydrogenophaga aromaticivorans

Class: Porphyrin-containing compound metabolism. Proteins placed by automatic annotation (unreviewed entries).

Sub-pathway: protoheme from protoporphyrin-IX
Step 1 of 1: protoporphyrin ferrochelatase (EC 4.98.1.1); coproporphyrin ferrochelatase (EC 4.99.1.9). Genes: hemH (F3K02_08805, A0A7Y8KWD3)
  heme b + 2 H(+) = protoporphyrin IX + Fe(2+) [RHEA:22584]
  Fe-coproporphyrin III + 2 H(+) = coproporphyrin III + Fe(2+) [RHEA:49572]
